AMP biosynthesis via salvage pathway in Streptococcus penaeicida

Class: Purine metabolism. Proteins placed by automatic annotation (unreviewed entries).

Sub-pathway: AMP from ADP
Step 1 of 1: adenylate kinase (EC 2.7.4.3). Genes: adk (AT575_00450, A0A2N8LEI6)
  AMP + ATP = 2 ADP [RHEA:12973]

Sub-pathway: AMP from adenine
Step 1 of 1: adenine phosphoribosyltransferase (EC 2.4.2.7). Genes: apt (AT575_04590, A0A2N8LCE8)
  AMP + diphosphate = 5-phospho-alpha-D-ribose 1-diphosphate + adenine [RHEA:16609]
